Serine biosynthesis in Marinitoga piezophila KA3

Genome GCF_000255135.1 (Thermotogota); 3 of 4 orthologous groups present.

- SerA, Phosphoglycerate dehydrogenase (COG0111; EC 1.1.1.95): MARPI_RS00060 (WP_014295543.1, 326 aa), MARPI_RS02700 (WP_014296062.1, 309 aa)
  (2R)-3-phosphoglycerate + NAD(+) = 3-phosphooxypyruvate + NADH + H(+)
- SerB, Phosphoserine phosphatase (COG0560; EC 3.1.3.3): MARPI_RS10730 (WP_014296540.1, 218 aa)
  (1) O-phospho-L-serine + H2O = L-serine + phosphate. (2) O-phospho-D-serine + H2O = D-serine + phosphate
- GlyA, Glycine/serine hydroxymethyltransferase (COG0112; EC 2.1.2.1): MARPI_RS00750 (WP_014295677.1, 423 aa)
  (6R)-5,10-methylene-5,6,7,8-tetrahydrofolate + glycine + H2O = (6S)-5,6,7,8-tetrahydrofolate + L-serine
Not found in this genome: SerC (COG1932)
